phaeogem Halopteris paniculata: UDP-alpha-D-glucuronate biosynthesis (from myo-inositol)
Organism: Halopteris paniculata
3 reactions and 30 genes.

- H+ + α-D-glucuronate 1-phosphate + UTP <=> UDP-α-D-glucuronate + diphosphate in the cytosol. glucuronate-1-phosphate uridylyltransferase, encoded by (H_paniculata_contig7936_15965_1) or (H_paniculata_contig5735_13293_1) or (H_paniculata_contig660_14475_1 and H_paniculata_contig5735_13293_1) or (H_paniculata_contig39470_10254_1) or (H_paniculata_contig35296_9391_1) or (H_paniculata_contig61683_13889_1) or (H_paniculata_contig18412_4521_1) or (H_paniculata_contig51961_12540_1) or (H_paniculata_contig1618_3562_1) or (H_paniculata_contig15989_3471_1) or (H_paniculata_contig46511_11605_1) or (H_paniculata_contig33371_8944_1) or (H_paniculata_contig25443_6933_1) or (H_paniculata_contig29986_8136_1) or (H_paniculata_contig3566_9465_1) or (H_paniculata_contig50232_12274_1) or (H_paniculata_contig77191_15737_1) or (H_paniculata_contig71084_15078_1) or (H_paniculata_contig8721_16653_1) or (H_paniculata_contig44966_11315_1) or (H_paniculata_contig63078_14090_1) or (H_paniculata_contig24372_6602_1) or (H_paniculata_contig36290_9618_1) or (H_paniculata_contig26783_7324_1) or (H_paniculata_contig49552_12144_1) or (H_paniculata_contig67631_14667_1) or (H_paniculata_contig52751_12654_1) or (H_paniculata_contig2813_7679_1).
- dioxygen + myo-inositol => aldehydo-D-glucuronate + H2O + H+ in the cytosol. myo-Inositol:oxygen oxidoreductase, encoded by H_paniculata_contig19387_4899_1 and H_paniculata_contig19387_4900_1.
- D-glucopyranuronate <=> aldehydo-D-glucuronate in the cytosol. RXN-14693, no gene assigned.

Genes: H_paniculata_contig7936_15965_1, H_paniculata_contig5735_13293_1, H_paniculata_contig660_14475_1, H_paniculata_contig39470_10254_1, H_paniculata_contig35296_9391_1, H_paniculata_contig61683_13889_1, H_paniculata_contig18412_4521_1, H_paniculata_contig51961_12540_1, H_paniculata_contig1618_3562_1, H_paniculata_contig15989_3471_1, H_paniculata_contig46511_11605_1, H_paniculata_contig33371_8944_1, H_paniculata_contig25443_6933_1, H_paniculata_contig29986_8136_1, H_paniculata_contig3566_9465_1, H_paniculata_contig50232_12274_1, H_paniculata_contig77191_15737_1, H_paniculata_contig71084_15078_1, H_paniculata_contig8721_16653_1, H_paniculata_contig44966_11315_1, H_paniculata_contig63078_14090_1, H_paniculata_contig24372_6602_1, H_paniculata_contig36290_9618_1, H_paniculata_contig26783_7324_1, H_paniculata_contig49552_12144_1, H_paniculata_contig67631_14667_1, H_paniculata_contig52751_12654_1, H_paniculata_contig2813_7679_1, H_paniculata_contig19387_4899_1, H_paniculata_contig19387_4900_1